Organism: Homo sapiens
Evidence: text mining, prediction, high-throughput screens or automatic expansion of pathway diagrams; not curated as such by hand

Text-mined or predicted regulation:
Transcription factors without a cited paper, each regulates transcription of [this gene product]: CTCF, E2F4, EGR1, ETS1 [PAZAR, DoRothEA confidence D]; TEAD2 [ReMap, DoRothEA confidence D]; YY1 [ENCODE-proximal]

Intercellular roles and location: intracellular

Target: KPTN
Identifier: Q9Y664
Protein name: KICSTOR complex protein kaptin